Organism: Barrientosiimonas humi. Proteins placed by automatic annotation (unreviewed entries).

Sub-pathway: L-kynurenine from L-tryptophan
Step 1 of 2: tryptophan 2,3-dioxygenase (EC 1.13.11.11). Genes: kynA (FB554_2072, A0A542XDT2)
  L-tryptophan + O2 = N-formyl-L-kynurenine [RHEA:24536]

Pathway: L-tryptophan degradation via kynurenine pathway (amino-acid degradation) in Barrientosiimonas humi.
